A KEGG organism pathway
Organism: Flavonifractor plautii (Prokaryotes > Bacteria > Clostridia > Flavonifractor)
The steps and any description are KEGG's general ones. This genome's genes are matched to them by orthology.

Reaction sequence 1:
1. L-Serine <=> O-Acetyl-L-serine. L-Serine + Acetyl-CoA <=> O-Acetyl-L-serine + CoA (R00586, EC 2.3.1.30). Catalysed by serine O-acetyltransferase: A4U99_11485.
2. O-Acetyl-L-serine + Hydrogen sulfide => L-Cysteine. O-Acetyl-L-serine + Hydrogen sulfide <=> L-Cysteine + Acetate (R00897, EC 2.5.1.47). Catalysed by cysteine synthase: A4U99_16565, A4U99_00220.

Reaction sequence 2 (genes listed for only part of it):
1. L-Aspartate => 4-Phospho-L-aspartate. ATP + L-Aspartate <=> ADP + 4-Phospho-L-aspartate (R00480, EC 2.7.2.4). Catalysed by aspartate kinase: A4U99_08135.
2. 4-Phospho-L-aspartate => L-Aspartate 4-semialdehyde. L-Aspartate 4-semialdehyde + Orthophosphate + NADP+ <=> 4-Phospho-L-aspartate + NADPH + H+ (R02291, EC 1.2.1.11). Catalysed by aspartate-semialdehyde dehydrogenase: A4U99_09585.
3. L-Aspartate 4-semialdehyde <=> L-Homoserine. L-Homoserine + NAD+ <=> L-Aspartate 4-semialdehyde + NADH + H+ (R01773, EC 1.1.1.3). Catalysed by homoserine dehydrogenase: A4U99_08130. Alternatively: L-Homoserine + NADP+ <=> L-Aspartate 4-semialdehyde + NADPH + H+ (R01775, EC 1.1.1.3). Catalysed by homoserine dehydrogenase: A4U99_08130.
4. L-Homoserine <=> O-Succinyl-L-homoserine. Succinyl-CoA + L-Homoserine <=> CoA + O-Succinyl-L-homoserine (R01777, EC 2.3.1.46). Catalysed by homoserine O-succinyltransferase/O-acetyltransferase: A4U99_05165.
5. O-Succinyl-L-homoserine => L-Cystathionine. Reaction R03260. No gene is listed for this step.
6. From the product of step 3: L-Homoserine => O-Phospho-L-homoserine. Reaction R01771. No gene is listed for this step.
7. O-Phospho-L-homoserine => L-Cystathionine. Reaction R13363. No gene is listed for this step.
8. L-Cystathionine => L-Homocysteine. L-Cystathionine + H2O <=> L-Homocysteine + Ammonia + Pyruvate (R01286, EC 4.4.1.13). Catalysed by cysteine-S-conjugate beta-lyase: A4U99_08140, A4U99_00630.
9. L-Homocysteine => L-Methionine. 5-Methyltetrahydrofolate + L-Homocysteine <=> Tetrahydrofolate + L-Methionine (R00946, EC 2.1.1.13). Catalysed by 5-methyltetrahydrofolate--homocysteine methyltransferase: A4U99_10410; methionine synthase / methylenetetrahydrofolate reductase (NADH): A4U99_10405.

Reaction sequence 3 (genes listed for only part of it):
1. L-Methionine => S-Adenosyl-L-methionine. Orthophosphate + Diphosphate + S-Adenosyl-L-methionine <=> ATP + L-Methionine + H2O (R00177, EC 2.5.1.6). Catalysed by S-adenosylmethionine synthetase: A4U99_04040.
2. S-Adenosyl-L-methionine => S-Adenosyl-L-homocysteine. S-Adenosyl-L-methionine + DNA cytosine <=> S-Adenosyl-L-homocysteine + 5-Methylcytosine in DNA (R04858, EC 2.1.1.37). Catalysed by DNA (cytosine-5)-methyltransferase 1: A4U99_02595, A4U99_01540, A4U99_18350.
3. S-Adenosyl-L-homocysteine => L-Homocysteine. S-Adenosyl-L-homocysteine + H2O <=> Adenosine + L-Homocysteine (R00192, EC 3.13.2.1). Catalysed by adenosylhomocysteinase: A4U99_04035.
4. L-Serine + L-Homocysteine => L-Cystathionine. Reaction R01290. No gene is listed for this step.

Further reactions:
- 5-Methylthio-D-ribose => S-Methyl-5-thio-D-ribose 1-phosphate. ATP + 5-Methylthio-D-ribose <=> ADP + S-Methyl-5-thio-D-ribose 1-phosphate (R04143, EC 2.7.1.100). Catalysed by 5-methylthioribose kinase: A4U99_10830.
- 5'-Methylthioadenosine => S-Methyl-5-thio-D-ribose 1-phosphate. 5'-Methylthioadenosine + Orthophosphate <=> Adenine + S-Methyl-5-thio-D-ribose 1-phosphate (R01402, EC 2.4.2.28). Catalysed by purine-nucleoside/S-methyl-5'-thioadenosine phosphorylase / adenosine deaminase: A4U99_17385.
- S-Methyl-5-thio-D-ribose 1-phosphate <=> S-Methyl-5-thio-D-ribulose 1-phosphate (R04420, EC 5.3.1.23). Catalysed by methylthioribose-1-phosphate isomerase: A4U99_08625.
- Methanethiol => L-Methionine. O-Acetyl-L-homoserine + Methanethiol <=> L-Methionine + Acetate (R00651, EC 2.5.1.49). Catalysed by O-acetylhomoserine (thiol)-lyase: A4U99_10400, A4U99_13935.
- 5'-Methylthioadenosine => 5'-S-Methyl-5'-thioinosine. 5'-Methylthioadenosine + H2O <=> 5'-S-Methyl-5'-thioinosine + Ammonia (R09660, EC 3.5.4.31). Catalysed by 5-methylthioadenosine/S-adenosylhomocysteine deaminase: A4U99_16725.
- S-Inosyl-L-homocysteine => S-Adenosyl-L-homocysteine. S-Adenosyl-L-homocysteine + H2O <=> S-Inosyl-L-homocysteine + Ammonia (R00193, EC 3.5.4.28). Catalysed by 5-methylthioadenosine/S-adenosylhomocysteine deaminase: A4U99_16725.
- L-Homoserine => O-Acetyl-L-homoserine. Acetyl-CoA + L-Homoserine <=> CoA + O-Acetyl-L-homoserine (R01776, EC 2.3.1.31). Catalysed by homoserine O-succinyltransferase/O-acetyltransferase: A4U99_05165.
- O-Acetyl-L-homoserine => L-Homocysteine. O-Acetyl-L-homoserine + Hydrogen sulfide <=> L-Homocysteine + Acetate (R01287, EC 2.5.1.49). Catalysed by O-acetylhomoserine (thiol)-lyase: A4U99_10400, A4U99_13935.
- O-Acetyl-L-homoserine => L-Homocysteine. O-Acetyl-L-homoserine + Thiosulfate + Thioredoxin + H+ <=> L-Homocysteine + Sulfite + Thioredoxin disulfide + Acetate (R02026). Catalysed by O-acetylhomoserine (thiol)-lyase: A4U99_10400, A4U99_13935.
- 2-Oxobutanoate <=> (S)-2-Aminobutanoate. (S)-2-Aminobutanoate + 2-Oxoglutarate <=> 2-Oxobutanoate + L-Glutamate (R10991, EC 2.6.1.42). Catalysed by branched-chain amino acid aminotransferase: A4U99_00860.
- L-Cysteine <=> Pyruvate. L-Cysteine + H2O <=> Hydrogen sulfide + Pyruvate + Ammonia (R00782, EC 4.4.1.13). Catalysed by cysteine-S-conjugate beta-lyase: A4U99_08140, A4U99_00630.
- 3-Sulfino-L-alanine => 3-Sulfinylpyruvate. 3-Sulfino-L-alanine + 2-Oxoglutarate <=> 3-Sulfinylpyruvate + L-Glutamate (R02619, EC 2.6.1.1). Catalysed by aspartate aminotransferase: A4U99_09285.
- Mercaptopyruvate => 3-Mercaptolactate. 3-Mercaptolactate + NAD+ <=> Mercaptopyruvate + NADH + H+ (R03104, EC 1.1.1.27). Catalysed by L-lactate dehydrogenase: A4U99_11180.
- L-Cysteine <=> Mercaptopyruvate. L-Cysteine + 2-Oxoglutarate <=> Mercaptopyruvate + Glutamate (R00896, EC 2.6.1.1). Catalysed by aspartate aminotransferase: A4U99_09285.
- L-Cysteate <=> 3-Sulfopyruvate. L-Cysteate + 2-Oxoglutarate <=> 3-Sulfopyruvate + L-Glutamate (R02433, EC 2.6.1.1). Catalysed by aspartate aminotransferase: A4U99_09285.
- L-Cystine => Thiocysteine. L-Cystine + H2O <=> Pyruvate + Ammonia + Thiocysteine (R02408, EC 4.4.1.13). Catalysed by cysteine-S-conjugate beta-lyase: A4U99_08140, A4U99_00630.
- L-Serine => Dehydroalanine. L-Serine <=> Dehydroalanine + H2O (R00590, EC 4.3.1.17). Catalysed by L-serine dehydratase: A4U99_02180, A4U99_02185.
- O-Phospho-L-serine <=> 3-Phosphonooxypyruvate. O-Phospho-L-serine + 2-Oxoglutarate <=> 3-Phosphonooxypyruvate + L-Glutamate (R04173, EC 2.6.1.52). Catalysed by phosphoserine aminotransferase: A4U99_03605.
- 3-Phosphonooxypyruvate <=> 3-Phospho-D-glycerate. 3-Phospho-D-glycerate + NAD+ <=> 3-Phosphonooxypyruvate + NADH + H+ (R01513, EC 1.1.1.95). Catalysed by D-3-phosphoglycerate dehydrogenase / 2-oxoglutarate reductase: A4U99_03610.
- O-Phospho-L-serine => L-Cysteine. O-Phospho-L-serine + Hydrogen sulfide <=> L-Cysteine + Orthophosphate (R07274, EC 2.5.1.47). Catalysed by cysteine synthase: A4U99_16565, A4U99_00220.

This pathway is Cysteine and methionine metabolism - Flavonifractor plautii.
KEGG pathway fpla00270
Class: Metabolism > Amino acid metabolism

Cysteine and methionine are sulfur-containing amino acids. Cysteine is synthesized from serine through different pathways in different organism groups. In bacteria and plants, cysteine is converted from serine (via acetylserine) by transfer of hydrogen sulfide. In animals, methionine-derived homocysteine is used as sulfur source and its condensation product with serine (cystathionine) is converted to cysteine. Cysteine is metabolized to pyruvate in multiple routes. Methionine is an essential amino acid, which animals cannot synthesize. In bacteria and plants, methionine is synthesized from aspartate. S-Adenosylmethionine (SAM), synthesized from methionine and ATP, is a methyl group donor in many important transfer reactions including DNA methylation for regulation of gene expression. SAM may also be used to regenerate methionine in the methionine salvage pathway.

Modules complete in this genome:
- Cysteine biosynthesis, serine => cysteine (M00021)
